Organism: Petunia axillaris
Source: MapMan bin assignment (PLAZA 5.0)

Acetolactate synthase complex (4):
Peaxi162Scf00377g00074, Peaxi162Scf00046g00148, Peaxi162Scf00254g00215, Peaxi162Scf00591g00413

Reductoisomerase (2):
Peaxi162Scf00384g00421, Peaxi162Scf00469g00138

Dehydratase (2):
Peaxi162Scf00536g00915, Peaxi162Scf00073g02029

Valine/leucine/isoleucine aminotransferase (7):
Peaxi162Scf00096g01719, Peaxi162Scf00118g01412, Peaxi162Scf00160g00837, Peaxi162Scf00628g00006, Peaxi162Scf00628g00019, Peaxi162Scf00861g00326, Peaxi162Scf01317g00008

Leucine (8):
Peaxi162Scf00075g01420, Peaxi162Scf01044g00224, Peaxi162Scf01044g00110, Peaxi162Scf00242g01317, Peaxi162Scf01022g00023, Peaxi162Scf00045g02262, Peaxi162Scf00075g01331, Peaxi162Scf00075g01421

MapMan bin: Amino acid metabolism > biosynthesis > pyruvate family > pyruvate-derived amino acids
Identifier: 4.1.3.2
Parent bin: Amino acid metabolism > biosynthesis > pyruvate family
Child terms with annotated genes: Amino acid metabolism > biosynthesis > pyruvate family > pyruvate-derived amino acids > acetolactate synthase complex (4); Amino acid metabolism > biosynthesis > pyruvate family > pyruvate-derived amino acids > ketol-acid reductoisomerase (2); Amino acid metabolism > biosynthesis > pyruvate family > pyruvate-derived amino acids > dihydroxy-acid dehydratase (2); Amino acid metabolism > biosynthesis > pyruvate family > pyruvate-derived amino acids > valine/leucine/isoleucine aminotransferase (7); Amino acid metabolism > biosynthesis > pyruvate family > pyruvate-derived amino acids > leucine (8)
